Regulon: Aradu.AF9FZ targets
Species: Arachis duranensis
Database: PlantRegMap
Method: promoter motif matches that lie in conserved elements or pass the FunTFBS conservation filter

Targets with a functional binding site (FunTFBS) (17):
Aradu.BGB3Z Aradu.JV19Z Aradu.LF8KX Aradu.VHC7M Aradu.T908D Aradu.7W9JR Aradu.C7MSM Aradu.F48KW Aradu.AK0FD Aradu.L4EGT Aradu.R9QAM Aradu.Q5BHT Aradu.65QW9 Aradu.Q5BZB Aradu.PV7AZ Aradu.7278B Aradu.0VY5S

Targets with a motif in a conserved element (100):
Aradu.075C2 Aradu.12PI4 Aradu.18Z4J Aradu.1E08A Aradu.1N9W3 Aradu.215DG Aradu.2376Y Aradu.29H1P Aradu.2W9TG Aradu.3CG2G Aradu.3RY2V Aradu.42J3J Aradu.43Z01 Aradu.45B7A Aradu.55BLM Aradu.6D9LS Aradu.6IM3W Aradu.77SYB Aradu.786V9 Aradu.7H4PH Aradu.86WAC Aradu.8MI8E Aradu.91S58 Aradu.94WDB Aradu.9B91T
Aradu.9T4H8 Aradu.A3EFP Aradu.A4QZ4 Aradu.AA5P6 Aradu.B4Y17 Aradu.BC0TI Aradu.BS8BX Aradu.BU1C4 Aradu.BZ2JW Aradu.CLF24 Aradu.CM89H Aradu.D5VFR Aradu.D6H9Q Aradu.DES3N Aradu.DX46F Aradu.EZ25P Aradu.F2AKD Aradu.FTH70 Aradu.FWN9T Aradu.G2CEN Aradu.G5CNQ Aradu.G9RDZ Aradu.GH8FF Aradu.GJS6E Aradu.H1QS5
Aradu.H3SGP Aradu.HA2KM Aradu.HU4L8 Aradu.I2RY9 Aradu.I45ZR Aradu.I4C9Q Aradu.I6926 Aradu.JF030 Aradu.K0Y9B Aradu.K8BR4 Aradu.L195Q Aradu.L4N39 Aradu.L51MW Aradu.L6509 Aradu.LSV4Q Aradu.M77JY Aradu.M7KAA Aradu.N0WEE Aradu.N20HG Aradu.Q4QMH Aradu.QU35D Aradu.QU7YZ Aradu.RAJ4Z Aradu.RBV6Z Aradu.RDQ06
Aradu.RE718 Aradu.RI1GB Aradu.S1N5F Aradu.S5T1J Aradu.SW7ZD Aradu.T01MQ Aradu.TDC45 Aradu.TZG12 Aradu.U6HMB Aradu.UDC1Q Aradu.V220X Aradu.V3STG Aradu.V7F48 Aradu.V7KHD Aradu.VEM6N Aradu.W0IT8 Aradu.W3NUX Aradu.X1W4U Aradu.X30I1 Aradu.X4EEU Aradu.XIY30 Aradu.Y6P6G Aradu.YJ28C Aradu.ZJ1WN Aradu.ZU307
